One subsystem of Gut microbiome atlas model msp_0855, a genome-scale metabolic model of unclassified Oscillospiraceae (metagenomic species pangenome msp_0855): 3 reactions.
The model file names no subsystems; reactions are grouped by the subsystem or pathway that their identifiers have in BiGG, VMH, KEGG or MetaCyc, so a group may be only a fragment of its pathway.

reaction | equation | compartment | EC | gene rule | PMID
Nitrile aminohydrolase | 2 H2O + R-CN <-> NH3 + Carboxylic acid | cytosol | 3.5.5.1, 3.5.5.2, 3.5.5.5, 3.5.5.7 | - | -
ATP:carbamate phosphotransferase | ADP + Carbamoylphosphate -> ATP + H+ + Carbamate | cytosol | 2.7.2.2 | - | -
ammonium-hydroxide:NADP+ oxidoreductase | H2O + 3 NAD + NH4OH -> 3 NADH + 3 H+ + Nitrite | cytosol | 1.7.1.4 | - | -

Subsystem: Nitrogen metabolism